Lipid A biosynthesis in Sediminibacillus dalangtanensis DP4-553-S

Genome GCF_017792025.1 (Bacilli); 1 of 9 orthologous groups present.

- LpxD, UDP-3-O-[3-hydroxymyristoyl] glucosamine N-acyltransferase (COG1044; EC 2.3.1.191): ERJ70_RS04185 (WP_209367383.1, 230 aa)
  a UDP-3-O-[(3R)-3-hydroxyacyl]-alpha-D-glucosamine + a (3R)-hydroxyacyl-[ACP] = a UDP-2-N,3-O-bis[(3R)-3-hydroxyacyl]-alpha-D-glucosamine + holo-[ACP] + H(+)
Not found in this genome: LpxA (COG1043), LpxC (COG0774), LpxB (COG0763), LpxK (COG1663), KdsA (COG2877), KdsB (COG1212), KdtA (COG1519), LpxP (COG1560)
